Pathway: Cationic antimicrobial peptide (CAMP) resistance - Syntrophobacter fumaroxidans
KEGG pathway sfu01503
Organism: Syntrophobacter fumaroxidans (Prokaryotes > Bacteria > Thermodesulfobacteriota > Syntrophobacter)
Projected from a reference pathway through KEGG orthologs, so not all of it need apply to this organism.
Class: Human Diseases > Drug resistance: antimicrobial

[Interactions and regulation (reference wiring, genes placed by orthology)]
- Sfum_0657 [cpxR] induces expression of Sfum_0729 [amiABC] and Sfum_0984 [degP]/Sfum_2005 [degP].
- Sfum_0764 [acrA] group (Sfum_0764 [acrA], Sfum_1074 [acrA], Sfum_1458 [acrA], Sfum_3680 [acrA]) binds Sfum_1075 [acrB]/Sfum_1076 [acrB]/Sfum_3679 [acrB].
- The complex of Sfum_0764 [acrA] group + Sfum_1075 [acrB]/Sfum_1076 [acrB]/Sfum_3679 [acrB] binds Sfum_0762 [tolC] group (Sfum_0762 [tolC], Sfum_1990 [tolC], Sfum_3116 [tolC], Sfum_3378 [tolC]).
- Sfum_3749 [lpxA] activates KDO2-lipid A.

[Genes]
- Sfum_3749: acyl-[acyl-carrier-protein]--UDP-N-acetylglucosamine O-acyltransferase [K00677; EC 2.3.1.129]
- Sfum_0729: N-acetylmuramoyl-L-alanine amidase [K01448; EC 3.5.1.28]
- Sfum_0764: efflux transporter, RND family, MFP subunit [K03585]
- Sfum_1074: efflux transporter, RND family, MFP subunit [K03585]
- Sfum_1458: efflux transporter, RND family, MFP subunit [K03585]
- Sfum_3680: secretion protein HlyD family protein [K03585]
- Sfum_0984: protease Do [K04771; EC 3.4.21.107]
- Sfum_2005: protease Do [K04771; EC 3.4.21.107]
- Sfum_0657: two-component system, OmpR family, response regulator CpxR [K07662]
- Sfum_0762: outer membrane efflux protein [K12340]
- Sfum_1990: outer membrane efflux protein [K12340]
- Sfum_3116: outer membrane efflux protein [K12340]
- Sfum_3378: outer membrane efflux protein [K12340]
- Sfum_1075: transporter, hydrophobe/amphiphile efflux-1 (HAE1) family [K18138]
- Sfum_1076: transporter, hydrophobe/amphiphile efflux-1 (HAE1) family [K18138]
- Sfum_3679: acriflavin resistance protein [K18138]
